Alpha-ribazole biosynthesis in Kyrpidia spormannii

Class: Nucleoside biosynthesis. Proteins placed by automatic annotation (unreviewed entries).

Sub-pathway: alpha-ribazole from 5,6-dimethylbenzimidazole
Step 1 of 2: nicotinate-nucleotide--dimethylbenzimidazole phosphoribosyltransferase (EC 2.4.2.21). Genes: cobT (CVV65_03600, A0A2K8N3X0)
  5,6-dimethylbenzimidazole + nicotinate beta-D-ribonucleotide = alpha-ribazole 5'-phosphate + nicotinate + H(+) [RHEA:11196]
